Organism: Mus caroli. Proteins placed by automatic annotation (unreviewed entries).

Member: cytochrome-c oxidase (EC 7.1.1.9). Genes: COX1 (A0A096XKH5)
  4 Fe(II)-[cytochrome c] + O2 + 8 H(+)(in) = 4 Fe(III)-[cytochrome c] + 2 H2O + 4 H(+)(out) [RHEA:11436]
Other members. Genes: LOC110285636 (A0A6P5NWA2), LOC110286765 (A0A6P5P2W1), LOC110290300 (A0A6P5PDV4), LOC110295372 (A0A6P5PN82), LOC110294674 (A0A6P5PTF7), LOC110297918 (A0A6P5PV99), LOC110301284 (A0A6P5Q501), LOC110299481 (A0A6P5QBY5), LOC110299870 (A0A6P5QD93), LOC110305545 (A0A6P5QQ59), LOC110307405 (A0A6P5QV19), LOC110310606 (A0A6P5QXB1), LOC110308172 (A0A6P5QZK4)

Pathway: oxidative phosphorylation (energy metabolism) in Mus caroli.
